Organism: Bartonella tribocorum CIP 105476. Proteins placed by automatic annotation (unreviewed entries).

Sub-pathway: D-ribose 5-phosphate from D-ribulose 5-phosphate (non-oxidative stage)
Step 1 of 1: ribose-5-phosphate isomerase (EC 5.3.1.6). Genes: rpiA (BT_0933, A9ISR3)
  aldehydo-D-ribose 5-phosphate = D-ribulose 5-phosphate [RHEA:14657]

Sub-pathway: D-ribulose 5-phosphate from D-glucose 6-phosphate (oxidative stage)
Step 1 of 3: glucose-6-phosphate dehydrogenase (NADP(+)) (EC 1.1.1.49); glucose-6-phosphate dehydrogenase [NAD(P)(+)] (EC 1.1.1.363). Genes: zwf (BT_0599, A9IQC2)
  D-glucose 6-phosphate + NADP(+) = 6-phospho-D-glucono-1,5-lactone + NADPH + H(+) [RHEA:15841]
Step 2 of 3: 6-phosphogluconolactonase (EC 3.1.1.31). Genes: pgl (BT_0600, A9IQC6)
  6-phospho-D-glucono-1,5-lactone + H2O = 6-phospho-D-gluconate + H(+) [RHEA:12556]

Pathway: pentose phosphate pathway (carbohydrate degradation) in Bartonella tribocorum CIP 105476.
